Secondary metabolism > terpenoids > methylerythritol phosphate (MEP) pathway > 4-hydroxy-3-methylbut-2-enyl diphosphate reductase
Davidia involucrata, MapMan bin assignment (PLAZA 5.0)

Identifier: 9.1.2.8
Parent bin: Secondary metabolism > terpenoids > methylerythritol phosphate (MEP) pathway

Genes assigned to this bin (2):
- Dinv23560
- Dinv42096
